Lipoprotein biosynthesis (signal peptide cleavage) in Psychrobacillus insolitus

Class: Protein modification. Proteins placed by automatic annotation (unreviewed entries).

Other members. Genes: lspA (C7437_1011154, A0A2W7MW42)
